D-alanine biosynthesis in Bacillus safensis

Class: Amino-acid biosynthesis. Proteins placed by automatic annotation (unreviewed entries).

Sub-pathway: D-alanine from L-alanine
Step 1 of 1: alanine racemase (EC 5.1.1.1). Genes: alr2 (FX981_00324, A0A5C0WDI2), alr (FX981_01041, A0A5C0WEK0)
  L-alanine = D-alanine [RHEA:20249]
